Novobiocin biosynthesis - Deinococcus geothermalis
KEGG pathway dge00401
Organism: Deinococcus geothermalis (Prokaryotes > Bacteria > Deinococcota > Deinococcus)
The steps and any description are KEGG's general ones. This genome's genes are matched to them by orthology.
Class: Metabolism > Biosynthesis of other secondary metabolites

[Reactions]
* L-Tyrosine <=> 3-(4-Hydroxyphenyl)pyruvate. L-Tyrosine + 2-Oxoglutarate <=> 3-(4-Hydroxyphenyl)pyruvate + L-Glutamate (R00734, EC 2.6.1.1, 2.6.1.9). Catalysed by aspartate aminotransferase: Dgeo_1627; histidinol-phosphate aminotransferase: Dgeo_0118, Dgeo_2875.
* Prephenate => 3-(4-Hydroxyphenyl)pyruvate. Prephenate + NAD+ <=> 3-(4-Hydroxyphenyl)pyruvate + CO2 + NADH + H+ (R01728, EC 1.3.1.12). Catalysed by prephenate dehydrogenase: Dgeo_1040.
